# RNA processing > pre-mRNA splicing > spliceosome-associated non-snRNP MOS4-associated complex (MAC) > core components > component MOS4

Organism: Carpinus fangiana
Source: MapMan bin assignment (PLAZA 5.0)

Genes assigned to this bin (2):
- Cfa022571
- Cfa019698

Identifier: 16.2.5.1.1
Parent bin: RNA processing > pre-mRNA splicing > spliceosome-associated non-snRNP MOS4-associated complex (MAC) > core components
